MapMan bin: Cell cycle organisation > DNA replication > preinitiation > origin recognition complex > component ORC3
Species: Triticum dicoccoides
Database: MapMan bin assignment (PLAZA 5.0)
Identifier: 13.2.1.1.3
Parent bin: Cell cycle organisation > DNA replication > preinitiation > origin recognition complex

Genes assigned to this bin (2):
- LOC119328810 (origin of replication complex subunit 3-like)
- TRIDC7BG017510
